A KEGG organism pathway
Organism: Corynebacterium kefirresidentii (Prokaryotes > Bacteria > Actinomycetota > Corynebacterium)
Derived from the reference map by orthology, which does not show that the pathway is active here.

Reaction sequence 1 (genes listed for only part of it)
(1) Pyruvate => (R)-2-Methylmalate. Reaction R07399. No gene is listed for this step.
(2) (R)-2-Methylmalate <=> 2-Methylmaleate. (R)-2-Methylmalate <=> 2-Methylmaleate + H2O (R03896, EC 4.2.1.35). Catalysed by 3-isopropylmalate/(R)-2-methylmalate dehydratase large subunit: leuC (I6I12_07410); 3-isopropylmalate/(R)-2-methylmalate dehydratase small subunit: leuD (I6I12_07405).
(3) 2-Methylmaleate <=> D-erythro-3-Methylmalate. 2-Methylmaleate + H2O <=> D-erythro-3-Methylmalate (R03898, EC 4.2.1.35). Catalysed by 3-isopropylmalate/(R)-2-methylmalate dehydratase large subunit: leuC; 3-isopropylmalate/(R)-2-methylmalate dehydratase small subunit: leuD.
(4) D-erythro-3-Methylmalate <=> 2-Oxobutanoate. 2-Oxobutanoate + CO2 + NADH + H+ <=> D-erythro-3-Methylmalate + NAD+ (R00994, EC 1.1.1.85). Catalysed by 3-isopropylmalate dehydrogenase: I6I12_07510.

Further reactions
  Pyruvate => (S)-2-Acetolactate. (S)-2-Acetolactate + CO2 <=> 2 Pyruvate (R00226, EC 2.2.1.6). Catalysed by acetolactate synthase I/II/III large subunit: I6I12_00460, I6I12_07540; acetolactate synthase I/III small subunit: ilvN (I6I12_07535).
  (S)-2-Acetolactate => (R)-Acetoin. (S)-2-Acetolactate <=> (R)-Acetoin + CO2 (R02948, EC 4.1.1.5). Catalysed by acetolactate decarboxylase: budA (I6I12_10075).

This pathway is C5-Branched dibasic acid metabolism - Corynebacterium kefirresidentii.
KEGG pathway ckf00660
Class: Metabolism > Carbohydrate metabolism
